Organism: Mus musculus (translated from human by orthology)

Regulation collected from pathway and interaction resources:
1. Binding partners, no direction known: Calm1 [HINT, HPRD, Lit-BM-17, SPIKE; PMID 12051765, 27880917]

Target: Ppef2
Identifier: O35385
Protein name: Serine/threonine-protein phosphatase with EF-hands 2